tRNA modification in Sutterella megalosphaeroides 6FBBBH3

Genome GCF_003609995.1 (Betaproteobacteria); 34 of 67 orthologous groups present.

- DusA, tRNA-dihydrouridine synthase (COG0042; EC 1.3.1.91): S6FBBBH3_RS00165 (WP_120175810.1, 333 aa), S6FBBBH3_RS03025 (WP_120176352.1, 330 aa)
- MiaA, tRNA A37 N6-isopentenylltransferase MiaA (COG0324; EC 2.5.1.75): S6FBBBH3_RS02395 (WP_120176256.1, 291 aa)
- MiaB, tRNA A37 methylthiotransferase MiaB (COG0621; EC 2.8.4.3): S6FBBBH3_RS00235 (WP_120175823.1, 444 aa), S6FBBBH3_RS09220 (WP_120177463.1, 445 aa)
- TsaB, tRNA A37 threonylcarbamoyladenosine modification protein TsaB (COG1214): S6FBBBH3_RS03830 (WP_120176493.1, 247 aa)
- TsaC, tRNA A37 threonylcarbamoyladenosine synthetase subunit TsaC/SUA5/YrdC (COG0009; EC 2.7.7.87): S6FBBBH3_RS10650 (WP_120177699.1, 335 aa)
- TsaD, tRNA A37 threonylcarbamoyltransferase TsaD (COG0533; EC 2.3.1.234): S6FBBBH3_RS03150 (WP_120176374.1, 343 aa)
- TsaE, tRNA A37 threonylcarbamoyladenosine biosynthesis protein TsaE (COG0802): S6FBBBH3_RS10615 (WP_179950557.1, 169 aa)
- TcdA, tRNA A37 threonylcarbamoyladenosine dehydratase (COG1179): S6FBBBH3_RS00080 (WP_120175793.1, 265 aa)
- TrmB, tRNA G46 N7-methylase TrmB (COG0220; EC 2.1.1.33): S6FBBBH3_RS00040 (WP_120175785.1, 240 aa)
- TrmD, tRNA G37 N-methylase TrmD (COG0336; EC 2.1.1.228): S6FBBBH3_RS03290 (WP_120176397.1, 263 aa)
- MnmA, tRNA U34 2-thiouridine synthase MnmA/TrmU, contains the PP-loop ATPase domain (COG0482; EC 2.8.1.13): S6FBBBH3_RS10950 (WP_120177754.1, 364 aa)
- MnmE, tRNA U34 5-carboxymethylaminomethyl modifying GTPase MnmE/TrmE (COG0486): S6FBBBH3_RS01070 (WP_120175975.1, 455 aa)
- MnmG, tRNA U34 5-carboxymethylaminomethyl modifying enzyme MnmG/GidA (COG0445): S6FBBBH3_RS01075 (WP_120175976.1, 644 aa)
- PcnB, tRNA nucleotidyltransferase/poly(A) polymerase (COG0617; EC 2.7.7.72): S6FBBBH3_RS00700 (WP_120175903.1, 380 aa), S6FBBBH3_RS02415 (WP_120176260.1, 476 aa)
- QueA, S-adenosylmethionine:tRNA-ribosyltransferase-isomerase (queuine synthetase) (COG0809; EC 2.4.99.17): S6FBBBH3_RS02450 (WP_120176266.1, 347 aa)
- QueC, 7-cyano-7-deazaguanine synthase (queuosine biosynthesis) (COG0603; EC 6.3.4.20): S6FBBBH3_RS01780 (WP_120176160.1, 252 aa)
- QueD, 6-pyruvoyl-tetrahydropterin synthase (COG0720; EC 4.1.2.50): S6FBBBH3_RS06085 (WP_120176901.1, 148 aa)
- QueE, 7-carboxy-7-deazaguanine synthase NrdG/QueE (COG0602; EC:4.3.99.3): S6FBBBH3_RS05740 (WP_120176838.1, 162 aa), S6FBBBH3_RS06090 (WP_120176902.1, 223 aa)
- QueFC, NADPH-dependent 7-cyano-7-deazaguanine reductase QueF, C-terminal domain (COG0780; EC 1.7.1.13): S6FBBBH3_RS06800 (WP_232008749.1, 279 aa)
- SpoU, tRNA G18 (ribose-2'-O)-methylase SpoU (COG0566; EC 2.1.1.34): S6FBBBH3_RS04405 (WP_232008834.1, 280 aa), S6FBBBH3_RS09975 (WP_120177589.1, 260 aa)
- TadA, tRNA(Arg) A34 adenosine deaminase TadA (COG0590; EC 3.5.4.33): S6FBBBH3_RS08280 (WP_120177301.1, 347 aa)
- RluF, tRNA(Tyr)-35 pseudouridylate synthase RluF (COG1187): S6FBBBH3_RS00905 (WP_120175942.1, 240 aa)
- Tgt, Queuine/archaeosine tRNA-ribosyltransferase (COG0343; EC 2.4.2.29): S6FBBBH3_RS02455 (WP_120176267.1, 377 aa)
- TilS, tRNA(Ile)-lysidine synthase TilS/MesJ or tRNA-C32 2-thiocytidine synthase TtcA (COG0037; EC 6.3.4.19;EC 2.8.1.-): S6FBBBH3_RS00715 (WP_232008871.1, 274 aa), S6FBBBH3_RS05485 (WP_232008842.1, 850 aa)
- Trm4, tRNA-C34 or C48 C5-methylase Trm4/Trm9 (COG0144; EC:2.1.1.229;EC 2.1.1.-): S6FBBBH3_RS00845 (WP_232008801.1, 455 aa), S6FBBBH3_RS03120 (WP_232008820.1, 601 aa)
- Trm7, tRNA-C32/G34 (ribose-2'-O)-methylase Trm7 (COG0293; EC 2.1.1.205): S6FBBBH3_RS10445 (WP_120177668.1, 217 aa)
- TrmA, tRNA/tmRNA/rRNA uracil-C5-methylase, TrmA/RlmC/RlmD family (COG2265; EC 2.1.1.35;EC 2.1.1.189;EC 2.1.1.190): S6FBBBH3_RS09325 (WP_120177483.1, 492 aa), S6FBBBH3_RS10130 (WP_120177619.1, 488 aa)
- TrmJ, tRNA-C32,U32 (ribose-2'-O)-methylase TrmJ or a related methyltransferase (COG0565; EC 2.1.1.200): S6FBBBH3_RS04255 (WP_120176573.1, 264 aa)
- CmoM, tRNA-U34 5-carboxymethoxyuridine methylase CmoM (COG2227; EC:2.1.1.-): S6FBBBH3_RS03455 (WP_120176425.1, 191 aa), S6FBBBH3_RS05175 (WP_120176733.1, 682 aa), S6FBBBH3_RS05845 (WP_120176856.1, 285 aa)
- TapT, tRNA-U47 aminocarboxypropyltransferase TapT (COG1187; EC:2.5.1.25): S6FBBBH3_RS00905 (WP_120175942.1, 240 aa)
- TrmL, tRNA(Leu) C34 or U34 (ribose-2'-O)-methylase TrmL, contains SPOUT domain (COG0219; EC 2.1.1.207): S6FBBBH3_RS00600 (WP_120175885.1, 156 aa)
- Trm14, tRNA-G6 N2-methylase Trm14 (COG0116; EC 2.1.1.256): S6FBBBH3_RS03305 (WP_120176400.1, 397 aa)
- TruA, tRNA-U38,U39,U40 pseudouridine synthase TruA (COG0101; EC 5.4.99.12): S6FBBBH3_RS09200 (WP_232008781.1, 266 aa)
- TruB, tRNA-U55 pseudouridine synthase TruB (COG0130; EC 5.4.99.25): S6FBBBH3_RS03010 (WP_120176349.1, 300 aa)
Not found in this genome: MiaE (COG4445), Bud32 (COG3642), Pcc1 (COG2892), Trm11 (COG1041), MnmC (COG4121), QueG (COG1600), CCA1 (COG1746), Cgi121 (COG1617), Gcd14 (COG2519), Pus10 (COG1258), SEN2 (COG1676), SelU (COG2603), Tan1 (COG1818), Thg1 (COG4021), TiaS (COG1571), TmcA (COG1444), TmcAL (COG1323), Trl1 (COG5324), Trm5 (COG2520), TrmFO (COG1206), Dcm (COG0270), CmoB (COG0500), TrmK (COG2384), TrmN6 (COG4123), TrmO (COG1720), TrmR (COG4122), TrmY (COG1901), Trm1 (COG1867), Trm10 (COG2419), TruD (COG0585), Tyw1 (COG0731), Tyw3 (COG1590),  (COG2117)
